Organism: Trichinella papuae. Proteins placed by automatic annotation (unreviewed entries).

Sub-pathway: (S)-lactate from pyruvate
Step 1 of 1: L-lactate dehydrogenase (EC 1.1.1.27). Genes: ldh-1 (T10_8369, A0A0V1MBQ0)
  (S)-lactate + NAD(+) = pyruvate + NADH + H(+) [RHEA:23444]

Pathway: pyruvate fermentation to lactate (fermentation) in Trichinella papuae.
